MapMan bin: Coenzyme metabolism > molybdenum cofactor biosynthesis > molybdopterin biosynthesis > sulphurylase (CNX5)
Species: Lupinus albus
Database: MapMan bin assignment (PLAZA 5.0)
Identifier: 7.1.2.1
Parent bin: Coenzyme metabolism > molybdenum cofactor biosynthesis > molybdopterin biosynthesis

Genes assigned to this bin (1):
- Lalb_Chr17g0348661
